7,8-dihydroneopterin triphosphate biosynthesis in Caballeronia ptereochthonis

Class: Cofactor biosynthesis. Proteins placed by automatic annotation (unreviewed entries).

Sub-pathway: 7,8-dihydroneopterin triphosphate from GTP
Step 1 of 1: GTP cyclohydrolase I (EC 3.5.4.16). Genes: folE2 (AWB83_02243, A0A158ARX0), folE (AWB83_06459, A0A158E481)
  GTP + H2O = 7,8-dihydroneopterin 3'-triphosphate + formate + H(+) [RHEA:17473]
